EMBL GEMs Pantoea dispersa EGD AAK13: Cofactor and Prosthetic Group Biosynthesis
Organism: Pantoea dispersa EGD AAK13
169 reactions and 174 genes.
The model file names no subsystems; reactions are grouped by the subsystem or pathway that their identifiers have in BiGG, VMH, KEGG or MetaCyc, so a group may be only a fragment of its pathway.

- Chorismate + L-Glutamine → 4-amino-4-deoxychorismate + L-Glutamate in the cytosol. 4-amino-4-deoxychorismate synthase (EC 2.6.1.85), encoded by WP_021507437.1 and WP_031280205.1.
- 4-amino-4-deoxychorismate → 4-Aminobenzoate + H+ + Pyruvate in the cytosol. 4-aminobenzoate synthase (EC 4.1.3.38), encoded by WP_021506403.1 or WP_031279266.1.
- 4-Aminobenzoate + 6-hydroxymethyl-dihydropterin pyrophosphate → Dihydropteroate + Diphosphate in the cytosol. Dihydropteroate synthase (EC 2.5.1.15), encoded by WP_021507706.1.
- ATP + Dihydropteroate + L-Glutamate → ADP + 7,8-Dihydrofolate + H+ + Phosphate in the cytosol. Dihydrofolate synthase (EC 6.3.2.17), encoded by WP_021509179.1.
- 7,8-Dihydrofolate + H+ + Nicotinamide adenine dinucleotide phosphate - reduced ⇌ Nicotinamide adenine dinucleotide phosphate + 5,6,7,8-Tetrahydrofolate in the cytosol. Dihydrofolate reductase (EC 1.5.1.3), encoded by folA [WP_031279709_1].
- Glyceraldehyde 3-phosphate + H+ + Pyruvate → CO2 + 1-deoxy-D-xylulose 5-phosphate in the cytosol. 1-deoxy-D-xylulose 5-phosphate synthase (EC 2.2.1.7), encoded by WP_021507167.1.
- 1-deoxy-D-xylulose 5-phosphate + H+ + Nicotinamide adenine dinucleotide phosphate - reduced → 2-C-methyl-D-erythritol 4-phosphate + Nicotinamide adenine dinucleotide phosphate in the cytosol. 1-deoxy-D-xylulose reductoisomerase (EC 1.1.1.267), encoded by WP_021507487.1.
- 2-C-methyl-D-erythritol 4-phosphate + CTP + H+ → 4-(cytidine 5'-diphospho)-2-C-methyl-D-erythritol + Diphosphate in the cytosol. 2-C-methyl-D-erythritol 4-phosphate cytidylyltransferase (EC 2.7.7.60), encoded by ispD [WP_021507349_1].
- 4-(cytidine 5'-diphospho)-2-C-methyl-D-erythritol + ATP → 2-phospho-4-(cytidine 5'-diphospho)-2-C-methyl-D-erythritol + ADP + H+ in the cytosol. 4-(cytidine 5'-diphospho)-2-C-methyl-D-erythritol kinase (EC 2.7.1.148), encoded by WP_021509936.1.
- 2-phospho-4-(cytidine 5'-diphospho)-2-C-methyl-D-erythritol → 2-C-methyl-D-erythritol 2,4-cyclodiphosphate + CMP in the cytosol. 2-C-methyl-D-erythritol 2,4-cyclodiphosphate synthase (EC 4.6.1.12), encoded by ispF [WP_031279680_1].
- 2-C-methyl-D-erythritol 2,4-cyclodiphosphate + Nicotinamide adenine dinucleotide - reduced → 1-hydroxy-2-methyl-2-(E)-butenyl 4-diphosphate + H2O + Nicotinamide adenine dinucleotide in the cytosol. 2C-methyl-D-erythritol 2,4 cyclodiphosphate dehydratase, encoded by WP_021506559.1.
- H+ + 1-hydroxy-2-methyl-2-(E)-butenyl 4-diphosphate + Nicotinamide adenine dinucleotide - reduced → Dimethylallyl diphosphate + H2O + Nicotinamide adenine dinucleotide in the cytosol. 1-hydroxy-2-methyl-2-(E)-butenyl 4-diphosphate reductase (dmpp) (EC 1.17.1.2), encoded by ispH [WP_021507596_1] or rpsA [WP_021508345_1].
- Dimethylallyl diphosphate + Isopentenyl diphosphate → Geranyl diphosphate + Diphosphate in the cytosol. Dimethylallyltranstransferase (EC 2.5.1.1), encoded by ispA [WP_021507168_1] or K7H94_RS21560 [WP_022547229_1].
- Geranyl diphosphate + Isopentenyl diphosphate → Farnesyl diphosphate + Diphosphate in the cytosol. Geranyltranstransferase (EC 2.5.1.10), encoded by ispA [WP_021507168_1] or WP_021508884.1.
- Farnesyl diphosphate + H2O + Protoheme → Heme O + Diphosphate in the cytosol. Heme O synthase (EC 2.5.1.-), encoded by cyoE [WP_021507178_1].
- Farnesyl diphosphate + 5 Isopentenyl diphosphate → All-trans-Octaprenyl diphosphate + 5 Diphosphate in the cytosol. Octaprenyl pyrophosphate synthase (EC 2.5.1.90), encoded by ispB [WP_021507729_1].
- 1,4-Dihydroxy-2-naphthoate + All-trans-Octaprenyl diphosphate → 2-Demethylmenaquinone 8 + CO2 + H+ + Diphosphate in the cytosol. 1,4-dihydroxy-2-naphthoate octaprenyltransferase, no gene assigned.
- 2-Demethylmenaquinone 8 + S-Adenosyl-L-methionine → S-Adenosyl-L-homocysteine + H+ + Menaquinone 8 in the cytosol. S-adenosylmethione:2-demethylmenaquinone methyltransferase, encoded by araH [WP_021506177_1] or ubiE [WP_021506949_1] or rraA [WP_021507037_1].
- L-Aspartate + Menaquinone 8 → H+ + Iminoaspartate + Menaquinol 8 in the cytosol. L-aspartate oxidase, encoded by WP_031279369.1.
- Dihydroxyacetone phosphate + Iminoaspartate → 2 H2O + Phosphate + Quinolinate in the cytosol. Quinolinate synthase (EC 2.5.1.72), encoded by WP_031279878.1.
- 2 H+ + 5-Phospho-alpha-D-ribose 1-diphosphate + Quinolinate → CO2 + Nicotinate D-ribonucleotide + Diphosphate in the cytosol. Nicotinate-nucleotide diphosphorylase (carboxylating) (EC 2.4.2.19), encoded by WP_021507544.1.
- 4-Hydroxybenzoate + All-trans-Octaprenyl diphosphate → 3-Octaprenyl-4-hydroxybenzoate + Diphosphate in the cytosol. Hydroxybenzoate octaprenyltransferase (EC 2.5.1.39), encoded by WP_040679708.1.
- 3-Octaprenyl-4-hydroxybenzoate + H+ → 2-Octaprenylphenol + CO2 in the cytosol. Octaprenyl-hydroxybenzoate decarboxylase (EC 4.1.1.98), encoded by ubiD [WP_021506941_1] or WP_021509183.1 or K7H94_RS20245 [WP_021509403_1] or (ubiD [WP_021506941_1] and WP_021509183.1).
- 2-Octaprenylphenol + 0.5 O2 → 2-Octaprenyl-6-hydroxyphenol in the cytosol. 2-Octaprenylphenol hydroxylase, encoded by WP_021506947.1.
- Farnesyl diphosphate + 8 Isopentenyl diphosphate → 8 Diphosphate + Undecaprenyl diphosphate in the cytosol. Undecaprenyl diphosphate synthase (EC 2.5.1, 2.5.1.31, 2.5.1.), encoded by WP_021507486.1.
- Isopentenyl diphosphate ⇌ Dimethylallyl diphosphate in the cytosol. Isopentenyl-diphosphate D-isomerase (EC 5.3.3.2), encoded by WP_021508461.1 or yfcD [WP_021509200_1].
- H+ + 1-hydroxy-2-methyl-2-(E)-butenyl 4-diphosphate + Nicotinamide adenine dinucleotide - reduced → H2O + Isopentenyl diphosphate + Nicotinamide adenine dinucleotide in the cytosol. 1-hydroxy-2-methyl-2-(E)-butenyl 4-diphosphate reductase (ipdp) (EC 1.17.1.2), encoded by ispH [WP_021507596_1] or rpsA [WP_021508345_1].
- 2-C-methyl-D-erythritol 2,4-cyclodiphosphate + 2 Flavodoxin reduced + H+ → 2 Flavodoxin semi oxidized + 1-hydroxy-2-methyl-2-(E)-butenyl 4-diphosphate + H2O in the cytosol. 2C-methyl-D-erythritol 2,4 cyclodiphosphate dehydratase, encoded by (WP_021506559.1 and fldB [WP_021506675_1]) or (WP_021506559.1 and fldA [WP_021508557_1]).
- 1-deoxy-D-xylulose 5-phosphate + Nicotinamide adenine dinucleotide + O-Phospho-4-hydroxy-L-threonine → CO2 + H+ + 2 H2O + Nicotinamide adenine dinucleotide - reduced + Pyridoxine 5'-phosphate + Phosphate in the cytosol. Pyridoxine 5'-phosphate synthase, encoded by WP_021507528.1 or (pdxJ [WP_021506526_1] and WP_031279708.1).
- O2 + Pyridoxine 5'-phosphate → Hydrogen peroxide + Pyridoxal 5'-phosphate in the cytosol. Pyridoxine 5'-phosphate oxidase (EC 1.4.3.5), encoded by pdxH [WP_021506201_1] or WP_021508699.1 or WP_031279820.1.
- D-Alanine + Pyridoxal 5'-phosphate → Pyridoxamine 5'-phosphate + Pyruvate in the cytosol. D-alanine transaminase, encoded by glyA [WP_021506540_1] or WP_021508367.1 or (glyA [WP_021506540_1] and WP_021508367.1).
- H2O + Pyridoxamine 5'-phosphate → Phosphate + Pyridoxamine in the cytosol. Hypothetical enyme (EC 3.1.3.74), encoded by K7H94_RS13175 [WP_021508565_1].
- ATP + Pyridoxamine → ADP + H+ + Pyridoxamine 5'-phosphate in the cytosol. Pyridoxamine kinase (EC 2.7.1.35), encoded by WP_021506199.1.
- H2O + O2 + Pyridoxamine 5'-phosphate → Hydrogen peroxide + Ammonium + Pyridoxal 5'-phosphate in the cytosol. Pyridoxamine 5'-phosphate oxidase (EC 1.4.3.5), encoded by pdxH [WP_021506201_1] or WP_021508699.1 or WP_031279820.1.
- L-Alanine + Pyridoxal 5'-phosphate → Pyridoxamine 5'-phosphate + Pyruvate in the cytosol. Alanine transaminase, encoded by glyA [WP_021506540_1] or WP_021508367.1 or (glyA [WP_021506540_1] and WP_021508367.1).
- H2O + Pyridoxal 5'-phosphate → Phosphate + Pyridoxal in the cytosol. Pyridoxal 5-phosphate phosphatase (EC 3.1.3.74), encoded by WP_021506960.1 or WP_021507194.1 or WP_021508507.1 or K7H94_RS13175 [WP_021508565_1].
- ATP + Pyridoxal → ADP + H+ + Pyridoxal 5'-phosphate in the cytosol. Pyridoxal kinase (EC 2.7.1.35), encoded by WP_021506199.1.
- H2O + Pyridoxine 5'-phosphate → Phosphate + Pyridoxine in the cytosol. Pyridoxine 5-phosphate phosphatase (EC 3.1.3.74), encoded by WP_021508507.1 or K7H94_RS13175 [WP_021508565_1].
- ATP + Pyridoxine → ADP + H+ + Pyridoxine 5'-phosphate in the cytosol. Pyridoxine kinase (EC 2.7.1.35), encoded by WP_021506199.1.
- ATP + L-Cysteine + 1-deoxy-D-xylulose 5-phosphate + L-Tyrosine → 4-Methyl-5-(2-phosphoethyl)-thiazole + L-Alanine + AMP + CO2 + H+ + H2O + Diphosphate + 4-Hydroxy-benzyl alcohol in the cytosol. Thiazole phosphate synthesis, encoded by WP_010615680.1 or thiL [WP_021507164_1].
- 2-Methyl-4-amino-5-hydroxymethylpyrimidine diphosphate + 4-Methyl-5-(2-phosphoethyl)-thiazole + H+ → Diphosphate + Thiamin monophosphate in the cytosol. Thiamine-phosphate diphosphorylase (EC 2.5.1.3), encoded by thiE [WP_021508201_1].
- ATP + Thiamin monophosphate → ADP + Thiamine diphosphate in the cytosol. Thiamine-phosphate kinase (EC 2.7.4.16), encoded by thiL [WP_021507164_1] or thiI [WP_021507170_1].
- H2O + Thiamine diphosphate → H+ + Phosphate + Thiamin monophosphate in the cytosol. Thiamin pyrophosphatase (EC 3.6.1.15), encoded by WP_031279253.1.
- ATP + L-Cysteine + L-Glutamate → ADP + Gamma-L-Glutamyl-L-cysteine + H+ + Phosphate in the cytosol. Gamma-glutamylcysteine synthetase (EC 6.3.2.2), encoded by gshA [WP_021507329_1].
- ATP + Gamma-L-Glutamyl-L-cysteine + Glycine → ADP + Reduced glutathione + H+ + Phosphate in the cytosol. Glutathione synthetase (EC 6.3.2.3), encoded by WP_021506631.1.
- Formaldehyde + Reduced glutathione ⇌ Hydroxymethylglutathione in the cytosol. Formaldehyde glutathione ligase (spontaneous) (EC 4.4.1.22), spontaneous (no gene).
- Hydroxymethylglutathione + Nicotinamide adenine dinucleotide ⇌ S-Formylglutathione + H+ + Nicotinamide adenine dinucleotide - reduced in the cytosol. Formaldehyde dehydrogenase (EC 1.1.1, 1.1.1.284), encoded by K7H94_RS06630 [WP_021509276_1].
- S-Formylglutathione + H2O → Formate + Reduced glutathione + H+ in the cytosol. S-Formylglutathione hydralase (EC 3.1.2.12), encoded by WP_021509275.1.
- Oxidized glutathione + H+ + Nicotinamide adenine dinucleotide phosphate - reduced ⇌ 2 Reduced glutathione + Nicotinamide adenine dinucleotide phosphate in the cytosol. Glutathione oxidoreductase (EC 1.8.1.7), encoded by WP_021508098.1 or WP_021508273.1.
- ATP + L-Glutamate + TRNA (Glu) → AMP + L-Glutamyl-tRNA(Glu) + Diphosphate in the cytosol. Glutamyl-tRNA synthetase (EC 6.1.1.24), encoded by WP_021508239.1.
- L-Glutamyl-tRNA(Glu) + H+ + Nicotinamide adenine dinucleotide phosphate - reduced → L-Glutamate 1-semialdehyde + Nicotinamide adenine dinucleotide phosphate + TRNA (Glu) in the cytosol. Glutamyl-tRNA reductase (EC 1.2.1.70), encoded by hemA [WP_021509939_1].
- L-Glutamate 1-semialdehyde ⇌ 5-Amino-4-oxopentanoate in the cytosol. Glutamate-1-semialdehyde aminotransferase (EC 5.4.3.8), encoded by hemL [WP_021507502_1].
- 2 5-Amino-4-oxopentanoate → H+ + 2 H2O + Porphobilinogen in the cytosol. Porphobilinogen synthase (EC 4.2.1.24), encoded by hemB [WP_031279816_1].
- H2O + 4 Porphobilinogen → Hydroxymethylbilane + 4 Ammonium in the cytosol. Hydroxymethylbilane synthase (EC 4.3.1.8), encoded by WP_031279613.1.
- Hydroxymethylbilane → H2O + Uroporphyrinogen III in the cytosol. Uroporphyrinogen-III synthase (EC 4.2.1.75), encoded by WP_021506976.1.
- 2 S-Adenosyl-L-methionine + Uroporphyrinogen III → 2 S-Adenosyl-L-homocysteine + Dihydrosirohydrochlorin + H+ in the cytosol. Uroporphyrinogen methyltransferase (EC 2.1.1.107), encoded by WP_021506977.1 or WP_021507355.1 or WP_021507429.1.
- Dihydrosirohydrochlorin + Nicotinamide adenine dinucleotide → H+ + Nicotinamide adenine dinucleotide - reduced + Sirohydrochlorin in the cytosol. Sirohydrochlorin dehydrogenase (NAD) (EC 1.3.1.76), encoded by WP_021507355.1 or WP_021507429.1.
- Fe2+ + Sirohydrochlorin → 3 H+ + Siroheme in the cytosol. Sirohydrochlorin ferrochelatase (EC 4.99.1.4), encoded by WP_021507355.1 or WP_021507429.1.
- 4 H+ + Uroporphyrinogen III → 4 CO2 + Coproporphyrinogen III in the cytosol. Uroporphyrinogen decarboxylase (uroporphyrinogen III) (EC 4.1.1.37), encoded by WP_021508197.1.
- Coproporphyrinogen III + 2 H+ + O2 → 2 CO2 + 2 H2O + Protoporphyrinogen IX in the cytosol. Coproporphyrinogen oxidase (O2 required) (EC 1.3.3.3), encoded by WP_021507897.1 or WP_021508069.1.
- 1.5 O2 + Protoporphyrinogen IX → 3 H2O + Protoporphyrin in the cytosol. Protoporphyrinogen oxidase (aerobic) (EC 1.3.3.4), encoded by WP_021506934.1 or WP_021509941.1.
- Fe2+ + Protoporphyrin → 2 H+ + Protoheme in the cytosol. Ferrochelatase (EC 4.99.1.1), encoded by hemH [WP_021507223_1].
- 3 Fumarate + Protoporphyrinogen IX → Protoporphyrin + 3 Succinate in the cytosol. Protoporphyrinogen oxidase (anaerobic) (EC 1.3.3.4), encoded by WP_021506934.1.
- 2 S-Adenosyl-L-methionine + Coproporphyrinogen III → 2 CO2 + 2 5'-Deoxyadenosine + 2 L-Methionine + Protoporphyrinogen IX in the cytosol. Oxygen Independent coproporphyrinogen-III oxidase (EC 1.3.99.22), encoded by WP_021506624.1 or WP_021507121.1.
- 5'-Deoxyadenosine + H2O → 5'-deoxyribose + Adenine in the cytosol. 5'-deoxyadenosine nuclosidase, encoded by WP_021507498.1.
- L-Glutamate + 2-Oxo-3-hydroxy-4-phosphobutanoate ⇌ 2-Oxoglutarate + O-Phospho-4-hydroxy-L-threonine in the cytosol. O-Phospho-4-hydroxy-L-threonine:2-oxoglutarate aminotransferase (EC 2.6.1.52), encoded by serC [WP_021508348_1].
- H2O + O-Phospho-4-hydroxy-L-threonine → 4-Hydroxy-L-threonine + Phosphate in the cytosol. 4-Hydroxy-L-threonine synthase (EC 4.2.3.1), encoded by thrC [WP_021508656_1].
- 4-Hydroxy-L-threonine + ATP → ADP + H+ + O-Phospho-4-hydroxy-L-threonine in the cytosol. 4-Hydroxy-L-threonine kinase (EC 2.7.1), encoded by WP_031279903.1.
- 2-Demethylmenaquinol 8 + S-Adenosyl-L-methionine → S-Adenosyl-L-homocysteine + H+ + Menaquinol 8 in the cytosol. S-adenosylmethione:2-demthylmenaquinole methyltransferase (menaquinone 8) (EC 2.1.1.163), encoded by WP_021506516.1 or ubiE [WP_021506949_1].
- 5-amino-1-(5-phospho-D-ribosyl)imidazole + H2O → 4-Amino-2-methyl-5-phosphomethylpyrimidine + 2 Formate + 4 H+ in the cytosol. 4-amino-2-methyl-5-phosphomethylpyrimidine synthetase, encoded by WP_021508200.1.
- 4-Amino-2-methyl-5-phosphomethylpyrimidine + ATP → 2-Methyl-4-amino-5-hydroxymethylpyrimidine diphosphate + ADP in the cytosol. Phosphomethylpyrimidine kinase (EC 2.7.4.7), encoded by WP_021509297.1.
- 2-Methyl-4-amino-5-hydroxymethylpyrimidine diphosphate + H2O → 4-Amino-2-methyl-5-phosphomethylpyrimidine + H+ + Phosphate in the cytosol. 2-Methyl-4-amino-5-hydroxymethylpyrimidine diphosphatase, encoded by WP_021507194.1 or WP_031279253.1.
- 5-amino-1-(5-phospho-D-ribosyl)imidazole + H2O + Nicotinamide adenine dinucleotide → 4-Amino-2-methyl-5-phosphomethylpyrimidine + 2 Formate + 3 H+ + Nicotinamide adenine dinucleotide - reduced in the cytosol. 4-amino-2-methyl-5-phosphomethylpyrimidine synthetase, encoded by WP_021508200.1.
- L-Aspartate + H+ → Beta-Alanine + CO2 in the cytosol. Aspartate 1-decarboxylase (EC 4.1.1.15), encoded by panD [WP_021507518_1] or WP_021509095.1.
- Beta-Alanine + ATP + (R)-Pantoate → AMP + H+ + (R)-Pantothenate + Diphosphate in the cytosol. Pantothenate synthase (EC 6.3.2.1), encoded by panC [WP_021507517_1].
- ATP + (R)-Pantothenate → D-4'-Phosphopantothenate + ADP + H+ in the cytosol. Pantothenate kinase (EC 2.7.1.33), encoded by K7H94_RS01320 [WP_021507441_1] or WP_021508690.1.
- D-4'-Phosphopantothenate + CTP + L-Cysteine → N-((R)-4-Phosphopantothenoyl)-L-cysteine + CMP + H+ + Diphosphate in the cytosol. Phosphopantothenate-cysteine ligase (EC 6.3.2.5), encoded by WP_021507077.1.
- N-((R)-4-Phosphopantothenoyl)-L-cysteine + H+ → CO2 + Pantetheine 4'-phosphate in the cytosol. Phosphopantothenoylcysteine decarboxylase (EC 4.1.1.36), encoded by WP_021507077.1.
- ATP + H+ + Pantetheine 4'-phosphate → Dephospho-CoA + Diphosphate in the cytosol. Pantetheine-phosphate adenylyltransferase (EC 2.7.7.3), encoded by coaD [WP_021507073_1].
- ATP + Dephospho-CoA → ADP + Coenzyme A + H+ in the cytosol. Dephospho-CoA kinase (EC 2.7.1.24), encoded by WP_021507549.1.
- L-Aspartate + Ubiquinone-8 → H+ + Iminoaspartate + Ubiquinol-8 in the cytosol. L-aspartate oxidase, encoded by WP_031279369.1.
- L-Aspartate + Fumarate → H+ + Iminoaspartate + Succinate in the cytosol. L-aspartate oxidase (EC 1.5.99), encoded by WP_031279369.1.
- L-Aspartate + O2 → H+ + Hydrogen peroxide + Iminoaspartate in the cytosol. L-aspartate oxidase (EC 1.4.3.16), encoded by WP_031279369.1.
- L-Cysteine + Dethiobiotin → L-Alanine + Biotin + 2 H+ in the cytosol. Biotin synthase (ala-L producing), encoded by WP_021508503.1.
- Dethiobiotin + 2 Sulfur ⇌ Biotin + Hydrogen sulfide in the cytosol. Biotin synthase (EC 2.8.1.6), no gene assigned.
- S-Adenosyl-L-methionine + Dethiobiotin + Sulfur → Biotin + 5'-Deoxyadenosine + H+ + L-Methionine in the cytosol. Biotin synthase (EC 2.8.1.6), encoded by WP_021508503.1.
- ATP + Cobinamide + H+ ⇌ Adenosyl cobinamide + Inorganic triphosphate in the cytosol. Cobinamide adenyltransferase (EC 2.5.1.17), encoded by WP_021510111.1.
- ATP + Cob(I)alamin + H+ ⇌ Adenosylcobalamin + Inorganic triphosphate in the cytosol. Cob(I)alamin adenosyltransferase (EC 2.5.1.17), encoded by WP_021510111.1.
- ATP + Cobinamide + H2O → Adenosyl cobinamide + Phosphate + Diphosphate in the cytosol. Cobinamide adenyltransferase, encoded by WP_021510111.1.
- ATP + Cob(I)alamin + H2O → Adenosylcobalamin + Phosphate + Diphosphate in the cytosol. Cob(I)alamin adenosyltransferase (EC 2.5.1.17), encoded by WP_021510111.1.
- Chorismate → 4-Hydroxybenzoate + Pyruvate in the cytosol. Chorismate pyruvate lyase (EC 4.1.3.40), encoded by WP_010616617.1.
- GTP + H2O → Cyclic pyranopterin monophosphate + Diphosphate in the cytosol. Cyclic pyranopterin monophosphate synthase (EC 4.1.99.18), encoded by WP_021508493.1 and WP_021508495.1.
- Cyclic pyranopterin monophosphate + Cu2+ + 2 MoaD Protein with thiocarboxylate → 5 H+ + 2 MoaD Protein with carboxylate + Molybdopterin in the cytosol. Molybdopterin synthase, encoded by moaE [WP_021508491_1] and WP_021508492.1.
- ATP + H+ + MoaD Protein with carboxylate → MoaD Protein with bound AMP + Diphosphate in the cytosol. Molybdopterin synthase sulfurylase, encoded by WP_021507387.1 or WP_021508407.1.
- IscS with bound sulfur + MoaD Protein with bound AMP + Nicotinamide adenine dinucleotide - reduced → AMP + IscS sulfur acceptor protein + MoaD Protein with thiocarboxylate + Nicotinamide adenine dinucleotide in the cytosol. MoaD sulfuration (nadh, assumed), encoded by WP_021506549.1 and WP_021508492.1.
- L-Cysteine + IscS sulfur acceptor protein → L-Alanine + IscS with bound sulfur in the cytosol. ISC Cysteine desulfuration, encoded by WP_021506549.1.
- ATP + H+ + Molybdopterin → Adenylated molybdopterin + Diphosphate in the cytosol. Molybdopterin adenylyltransferase (EC 2.7.7.75), encoded by moaB [WP_021508494_1] or WP_021508659.1.
- Molybdenum cofactor + Adenylated molybdopterin → AMP + Bis-molybdenum cofactor + Cu2+ in the cytosol. Bis-molybdenum cofactor synthase, encoded by WP_021508406.1.
- Bis-molybdenum cofactor + GTP + H+ → Bis-molybdopterin mono-guanine dinucleotide + Diphosphate in the cytosol. Bis-molybdopterin guanine dinucleotide synthase (single GDP), encoded by mobA [WP_021507127_1] or (mobA [WP_021507127_1] and WP_021507128.1).
- Bis-molybdopterin mono-guanine dinucleotide + GTP + H+ → Bis-molybdopterin guanine dinucleotide + Diphosphate in the cytosol. Bis-molybdopterin guanine dinucleotide synthase, encoded by mobA [WP_021507127_1] or (mobA [WP_021507127_1] and WP_021507128.1).
- 2 H+ + Molybdate + Adenylated molybdopterin → AMP + Cu2+ + H2O + Molybdenum cofactor in the cytosol. Molybdenum cofactor synthase, encoded by WP_021508406.1.
- D-Ribulose 5-phosphate → 3,4-dihydroxy-2-butanone 4-phosphate + Formate + H+ in the cytosol. 3,4-Dihydroxy-2-butanone-4-phosphate synthase (EC 4.1.99.12), encoded by ribB [WP_010618704_1].
- 4-(1-D-Ribitylamino)-5-aminouracil + 3,4-dihydroxy-2-butanone 4-phosphate → 6,7-Dimethyl-8-(1-D-ribityl)lumazine + 2 H2O + Phosphate in the cytosol. Riboflavin synthase (EC 2.5.1.78), encoded by WP_021506224.1 or WP_021508918.1.
- 2 6,7-Dimethyl-8-(1-D-ribityl)lumazine → 4-(1-D-Ribitylamino)-5-aminouracil + Riboflavin in the cytosol. Riboflavin synthase (EC 2.5.1.9), encoded by ribH [WP_021507162_1] or WP_021508918.1.
- H+ + Nicotinamide adenine dinucleotide phosphate - reduced + Riboflavin → Nicotinamide adenine dinucleotide phosphate + Reduced riboflavin in the cytosol. Flavin reductase (EC 1.5.1.41), encoded by fre [WP_021506940_1] or (WP_021507358.1 and WP_031279681.1).
- H+ + Nicotinamide adenine dinucleotide - reduced + Riboflavin → Nicotinamide adenine dinucleotide + Reduced riboflavin in the cytosol. Flavin reductase (NAD) (EC 1.5.1.41), encoded by fre [WP_021506940_1].
- ATP + Riboflavin → ADP + FMN + H+ in the cytosol. Riboflavin kinase (EC 2.7.1.26), encoded by WP_021507600.1.
- ATP + FMN + H+ → Flavin adenine dinucleotide oxidized + Diphosphate in the cytosol. FMN adenylyltransferase (EC 2.7.7.2), encoded by WP_021507600.1.
- FMN + H+ + Nicotinamide adenine dinucleotide - reduced → Reduced FMN + Nicotinamide adenine dinucleotide in the cytosol. FMN reductase (EC 1.5.1.42), encoded by K7H94_RS10910 [WP_021506341_1] or fre [WP_021506940_1] or WP_021508321.1.
- FMN + H+ + Nicotinamide adenine dinucleotide phosphate - reduced → Reduced FMN + Nicotinamide adenine dinucleotide phosphate in the cytosol. FMN reductase (EC 1.5.1.39), encoded by fre [WP_021506940_1] or WP_021508321.1 or (WP_021507358.1 and WP_031279681.1).
- 2,3-dihydroxybenzoylserine + H2O → 2,3-Dihydroxybenzoate + L-Serine in the cytosol. 2,3-dihydroxybenzoylserine hydrolase, no gene assigned.
- 2,3-Dihydro-2,3-dihydroxybenzoate + Nicotinamide adenine dinucleotide ⇌ 2,3-Dihydroxybenzoate + H+ + Nicotinamide adenine dinucleotide - reduced in the cytosol. 2,3-dihydro-2,3-dihydroxybenzoate dehydrogenase (EC 1.3.1.28), encoded by WP_021507725.1.
- 2,3-Dihydroxybenzoate + ATP + H+ → (2,3-Dihydroxybenzoyl)adenylate + Diphosphate in the cytosol. 2,3-dihydroxybenzoate adenylate synthase (EC 2.7.7.58), encoded by WP_021507723.1.
- 3 (2,3-Dihydroxybenzoyl)adenylate + 3 L-seryl-AMP → 6 AMP + Enterochelin + 9 H+ in the cytosol. Enterochelin synthase, no gene assigned.
- 3 (2,3-Dihydroxybenzoyl)adenylate + 3 L-seryl-AMP → 6 AMP + Enterochelin + 6 H+ in the cytosol. Enterochelin synthase, no gene assigned.
- 2,3-Dihydroxybenzoate + ATP → (2,3-Dihydroxybenzoyl)adenylate + Diphosphate in the cytosol. 2,3-dihydroxybenzoate adenylate synthase (EC 2.7.7.58), encoded by WP_021507723.1.
- ATP + H+ + L-Serine ⇌ Diphosphate + L-seryl-AMP in the cytosol. (L-seryl)adenylate synthase, encoded by WP_031279736.1.
- 2,3-dihydroxybenzoylserine + H2O → 2,3-Dihydroxybenzoate + H+ + L-Serine in the cytosol. 2 3 dihydroxybenzoylserine hydrolase, no gene assigned.
- H+ + O-Succinylbenzoyl-CoA → 1,4-dihydroxy-2-napthoyl-CoA + H2O in the cytosol. 1,4-dihydroxy-2-napthoyl-CoA synthase, no gene assigned.
- 1,4-dihydroxy-2-napthoyl-CoA + H2O → Coenzyme A + 1,4-Dihydroxy-2-naphthoate + H+ in the cytosol. 1,4-dihydroxy-2-napthoyl-CoA thioesterase, encoded by WP_010616000.1.
- ATP + 1-deoxy-D-xylulose → ADP + 1-deoxy-D-xylulose 5-phosphate + H+ in the cytosol. 1-Deoxy-D-xylulose kinase (EC 2.7.1), encoded by WP_021506866.1.
- D-Erythrose 4-phosphate + H2O + Nicotinamide adenine dinucleotide ⇌ 4-Phospho-D-erythronate + 2 H+ + Nicotinamide adenine dinucleotide - reduced in the cytosol. Erythrose 4-phosphate dehydrogenase (EC 1.2.1.72), encoded by WP_021506647.1 or WP_021509920.1 or gapA [WP_021510061_1].
- 4-Phospho-D-erythronate + Nicotinamide adenine dinucleotide ⇌ H+ + Nicotinamide adenine dinucleotide - reduced + 2-Oxo-3-hydroxy-4-phosphobutanoate in the cytosol. Erythronate 4-phosphate (4per) dehydrogenase (EC 1.1.1.290), encoded by WP_021509175.1.
- Flavin adenine dinucleotide oxidized + H+ + Nicotinamide adenine dinucleotide - reduced → Flavin adenine dinucleotide reduced + Nicotinamide adenine dinucleotide in the cytosol. FAD reductase (EC 1.5.1.45), encoded by fre [WP_021506940_1] or WP_031280055.1.
- Flavin adenine dinucleotide oxidized + H+ + Nicotinamide adenine dinucleotide phosphate - reduced → Flavin adenine dinucleotide reduced + Nicotinamide adenine dinucleotide phosphate in the cytosol. FAD reductase (EC 1.5.1.45), encoded by WP_021507358.1 and WP_031279681.1.
- Flavin adenine dinucleotide reduced + 2 Fe3+ → Flavin adenine dinucleotide oxidized + 2 Fe2+ + 2 H+ in the cytosol. Fe(III) reduction, encoded by fre [WP_021506940_1].
- ATP + Flavin adenine dinucleotide reduced + 2 Fe2+ + H2O + SufBCD with bound [2Fe-2S] cluster + 2 SufSE with bound sulfur → ADP + Flavin adenine dinucleotide oxidized + 7 H+ + Phosphate + SufBCD with two bound [2Fe-2S] clusters + 2 SufSE sulfur acceptor complex in the cytosol. SUF [2Fe-2S] Synthesis II, no gene assigned.
- Flavin adenine dinucleotide reduced + 2 H+ + SufBCD with two bound [2Fe-2S] clusters → Flavin adenine dinucleotide oxidized + SufBCD with bound [4Fe-4S] cluster in the cytosol. SUF [4Fe-4S] Reduction, encoded by WP_021506230.1 and sufC [WP_021506231_1] and WP_021506232.1.
- 4 H+ + SufBCD with bound [4Fe-4S] cluster → [4Fe-4S] iron-sulfur cluster + SufBCD scaffold complex in the cytosol. SUF [4Fe-4S] Transfer, encoded by sufA [WP_010616252_1] and WP_021506230.1 and sufC [WP_021506231_1] and WP_021506232.1.
- [4Fe-4S] iron-sulfur cluster + 2 S-Adenosyl-L-methionine + H+ + Nicotinamide adenine dinucleotide + Octanoate (protein bound) → [2Fe-2S] iron-sulfur cluster + 2 5'-Deoxyadenosine + 2 Fe2+ + Lipoate (protein bound) + 2 L-Methionine + Nicotinamide adenine dinucleotide - reduced in the cytosol. Lipoate synthase, encoded by WP_021508589.1.
- [2Fe-2S] iron-sulfur cluster + S-Adenosyl-L-methionine + Dethiobiotin → [2Fe-1S] desulfurated iron-sulfur cluster + Biotin + 5'-Deoxyadenosine + H+ + L-Methionine in the cytosol. Biotin synthase, encoded by WP_021508503.1.
- [2Fe-1S] desulfurated iron-sulfur cluster + ATP + H2O + SufBCD scaffold complex + SufSE with bound sulfur → ADP + 5 H+ + Phosphate + SufBCD with bound [2Fe-2S] cluster + SufSE sulfur acceptor complex in the cytosol. SUF [2Fe-2S] regeneration, encoded by sufE [WP_021506228_1] and WP_021506229.1 and WP_021506230.1 and sufC [WP_021506231_1] and WP_021506232.1.
- 4 H+ + SufBCD with bound [2Fe-2S] cluster → [2Fe-2S] iron-sulfur cluster + SufBCD scaffold complex in the cytosol. SUF [2Fe-2S] Transfer, encoded by sufA [WP_010616252_1] and WP_021506230.1 and sufC [WP_021506231_1] and WP_021506232.1.
- L-Cysteine + SufSE sulfur acceptor complex → L-Alanine + SufSE with bound sulfur in the cytosol. SUF Cysteine desulfuration, encoded by sufE [WP_021506228_1] and WP_021506229.1.
- ATP + GDP → AMP + H+ + Guanosine 3',5'-bis(diphosphate) in the cytosol. GDP diphosphokinase (EC 2.7.6.5), encoded by K7H94_RS17920 [WP_021507025_1] or WP_021507105.1 or relA [WP_021507365_1].
- H2O + Guanosine 3',5'-bis(diphosphate) → GDP + Diphosphate in the cytosol. Guanosine-3',5'-bis(diphosphate) 3'-diphosphatase (EC 3.1.7.2), encoded by K7H94_RS17920 [WP_021507025_1] or WP_021507105.1.
- Reduced glutathione + H2O → Cys-Gly + L-Glutamate in the periplasm. Glutathione hydralase (periplasmic) (EC 3.4.19, 3.4.19.13), encoded by ggt [WP_021507998_1].
- GTP + H2O → 2-Amino-4-hydroxy-6-(erythro-1,2,3-trihydroxypropyl)dihydropteridine triphosphate + Formate + H+ in the cytosol. GTP cyclohydrolase I (EC 3.5.4.16), encoded by folE [WP_021509279_1].
- 2-Amino-4-hydroxy-6-(erythro-1,2,3-trihydroxypropyl)dihydropteridine triphosphate + H2O → Dihydroneopterin monophosphate + H+ + Diphosphate in the cytosol. Dihydroneopterin triphosphate pyrophosphatase (EC 3.6.1.67), encoded by mutT [WP_010618124_1] or WP_021506038.1 or WP_021509966.1 or rppH [WP_031279497_1] or WP_031279609.1.
- Dihydroneopterin monophosphate + H2O → Dihydroneopterin + Phosphate in the cytosol. Dihydroneopterin monophosphate dephosphorylase (EC 3.6.1.-), encoded by WP_021509917.1 or rppH [WP_031279497_1] or WP_031279609.1 or WP_052022864.1.
- Dihydroneopterin ⇌ 6-hydroxymethyl dihydropterin + Glycolaldehyde in the cytosol. Dihydroneopterin aldolase reversible (EC 4.1.2.25), encoded by folB [WP_021509625_1].
- 6-hydroxymethyl dihydropterin + ATP → 6-hydroxymethyl-dihydropterin pyrophosphate + AMP + H+ in the cytosol. 6-hydroxymethyl-dihydropterin pyrophosphokinase (EC 2.7.6.3), encoded by WP_021507515.1.
- GTP + 3 H2O → 2,5-Diamino-6-(ribosylamino)-4-(3H)-pyrimidinone 5'-phosphate + Formate + 2 H+ + Diphosphate in the cytosol. GTP cyclohydrolase II (25drapp) (EC 3.5.4.25), encoded by WP_021505946.1.
- 2,5-Diamino-6-(ribosylamino)-4-(3H)-pyrimidinone 5'-phosphate + H+ + H2O → 5-Amino-6-(5'-phosphoribosylamino)uracil + Ammonium in the cytosol. Diaminohydroxyphosphoribosylaminopryrimidine deaminase (25drapp) (EC 3.5.4.26), encoded by WP_021507161.1.
- 5-Amino-6-(5'-phosphoribosylamino)uracil + H+ + Nicotinamide adenine dinucleotide phosphate - reduced → 5-Amino-6-(5'-phosphoribitylamino)uracil + Nicotinamide adenine dinucleotide phosphate in the cytosol. 5-amino-6-(5-phosphoribosylamino)uracil reductase (EC 1.1.1.193), encoded by WP_021507161.1.
- 5-Amino-6-(5'-phosphoribitylamino)uracil + H2O → 4-(1-D-Ribitylamino)-5-aminouracil + Phosphate in the cytosol. Pyrimidine phosphatase (EC 3.1.3.-), encoded by WP_021508037.1.
- ATP + GTP → AMP + Guanosine 3'-diphosphate 5'-triphosphate + H+ in the cytosol. GTP diphosphokinase (EC 2.7.6.5), encoded by K7H94_RS17920 [WP_021507025_1] or relA [WP_021507365_1].
- Guanosine 3'-diphosphate 5'-triphosphate + H2O → GTP + Diphosphate in the cytosol. Guanosine 3'-diphosphate 5'-triphosphate 3'-diphosphatase (EC 3.1.7.2), encoded by WP_021507105.1.
- Guanosine 3'-diphosphate 5'-triphosphate + H2O → H+ + Phosphate + Guanosine 3',5'-bis(diphosphate) in the cytosol. Guanosine-5'-triphosphate,3'-diphosphate diphosphatase (EC 3.6.1.40), encoded by ppx [WP_021506582_1] or ppx [WP_031279616_1].
- 4-Methyl-5-(2-hydroxyethyl)-thiazole + ATP → 4-Methyl-5-(2-phosphoethyl)-thiazole + ADP + H+ in the cytosol. Hydroxyethylthiazole kinase (EC 2.7.1.50), encoded by WP_031280055.1.
- 4-Amino-5-hydroxymethyl-2-methylpyrimidine + ATP → 4-Amino-2-methyl-5-phosphomethylpyrimidine + ADP + H+ in the cytosol. Hydroxymethylpyrimidine kinase (ATP) (EC 2.7.1.49), encoded by WP_021506199.1 or cysZ [WP_021508084_1] or WP_021509297.1.
- Chorismate ⇌ Isochorismate in the cytosol. Isochorismate synthase (EC 5.4.4.2), encoded by WP_031279738.1.
- H2O + Isochorismate → 2,3-Dihydro-2,3-dihydroxybenzoate + Pyruvate in the cytosol. Isochorismatase (EC 3.3.2.1), encoded by WP_021507724.1.
- ATP + Lipoate → Lipoyl-AMP + Diphosphate in the cytosol. Lipoate-ATP adenylate transferase (EC 2.7.7.63), encoded by K7H94_RS03410 [WP_021506808_1].
- Lipoyl-AMP → AMP + Lipoate (protein bound) in the cytosol. Lipoyl-adenylate protein ligase, encoded by K7H94_RS03410 [WP_021506808_1].
- H+ + Octanoyl-ACP (n-C8:0ACP) → Acyl carrier protein + Octanoate (protein bound) in the cytosol. Lipoyl(octanoyl) transferase, encoded by WP_031279887.1.
- 3-Methyl-2-oxobutanoate + H2O + 5,10-Methylenetetrahydrofolate → 2-Dehydropantoate + 5,6,7,8-Tetrahydrofolate in the cytosol. 3-methyl-2-oxobutanoate hydroxymethyltransferase (EC 2.1.2.11), encoded by WP_021507516.1.
- 2-Dehydropantoate + H+ + Nicotinamide adenine dinucleotide phosphate - reduced → Nicotinamide adenine dinucleotide phosphate + (R)-Pantoate in the cytosol. 2-dehydropantoate 2-reductase (EC 1.1.1.169), encoded by WP_021507172.1 or WP_021507912.1 or WP_021509372.1 or WP_021509560.1.
- H2O + Nicotinamide adenine dinucleotide → AMP + 2 H+ + NMN in the cytosol. NAD diphosphatase (EC 3.6.1.9), encoded by WP_021508086.1 or nudC [WP_021508198_1].
- ATP + H+ + NMN → Nicotinamide adenine dinucleotide + Diphosphate in the cytosol. Nicotinamide-nucleotide adenylyltransferase (EC 2.7.7.18), encoded by WP_010618490.1 or WP_021508581.1.
- ATP + Nicotinamide adenine dinucleotide → ADP + H+ + Nicotinamide adenine dinucleotide phosphate in the cytosol. NAD kinase (EC 2.7.1.23), encoded by WP_021506511.1.
- H2O + Nicotinamide adenine dinucleotide → ADPribose + H+ + Nicotinamide in the cytosol. NAD nucleosidase (EC 3.5.1.-), no gene assigned.
- H2O + Nicotinamide → Nicotinate + Ammonium in the cytosol. Nicotinamidase (EC 3.5.1.19), encoded by WP_021509020.1 or WP_031280213.1.
- ATP + H2O + Nicotinate + 5-Phospho-alpha-D-ribose 1-diphosphate → ADP + Nicotinate D-ribonucleotide + Phosphate + Diphosphate in the cytosol. Nicotinic acid mononucleotide pyrophosphorylase (EC 6.3.4.21), encoded by WP_021508327.1.
- ATP + Deamino-NAD+ + Ammonium → AMP + H+ + Nicotinamide adenine dinucleotide + Diphosphate in the cytosol. NAD synthase (nh3) (EC 6.3.1.5), encoded by nadE [WP_021506261_1].
- H2O + NMN → Phosphate + N Ribosylnicotinamide C11H15N2O5 in the extracellular space. Nmn hydrolysis (EC 3.1.3.5), encoded by WP_021507358.1 or WP_021507360.1.
- ATP + H+ + Octanoate (n-C8:0) → AMP + Octanoate (protein bound) + Diphosphate in the cytosol. Octanoate non-lipoylated apo domain ligase, encoded by K7H94_RS03410 [WP_021506808_1].
- ATP + N Ribosylnicotinamide C11H15N2O5 → ADP + H+ + NMN in the cytosol. Ribosylnicotinamide kinase (EC 2.7.1.22), encoded by WP_010618490.1 or WP_021509014.1.
- ATP + Thiamin → ADP + H+ + Thiamin monophosphate in the cytosol. Thiamine kinase (EC 2.7.1.89), encoded by WP_021506394.1.

Genes: WP_021507194.1, WP_031279253.1, WP_031279903.1, thrC, WP_021507498.1, WP_021506403.1, WP_031279266.1, WP_021507437.1, WP_031280205.1, glyA, WP_021508367.1, WP_021506516.1, ubiE, araH, rraA, WP_021508200.1, WP_021507161.1, panD, WP_021509095.1, WP_031279369.1, WP_021508406.1, mobA, WP_021507128.1, WP_021508503.1, WP_021510111.1, WP_021509936.1, WP_010616617.1, WP_021508493.1, WP_021508495.1, WP_021507897.1, WP_021508069.1, WP_021506624.1, WP_021507121.1, ribB, WP_021507725.1, WP_021507723.1, folA, WP_021509179.1, WP_010616000.1, folB, WP_021507706.1, ispA, K7H94_RS21560, ispH, rpsA, WP_021509917.1, rppH, WP_031279609.1, WP_052022864.1, mutT, WP_021506038.1, WP_021509966.1, WP_021507549.1, WP_021507172.1, WP_021507912.1, WP_021509372.1, WP_021509560.1, WP_021507487.1, WP_021507167.1, WP_021506866.1, WP_021506647.1, WP_021509920.1, gapA, fre, WP_031280055.1, WP_021507358.1, WP_031279681.1, K7H94_RS06630, hemH, WP_021507600.1, K7H94_RS10910, WP_021508321.1, hemL, K7H94_RS17920, WP_021507105.1, relA, gshA, hemA, WP_021508239.1, WP_021508884.1, WP_021508098.1, WP_021508273.1, ggt, WP_021506631.1, folE, WP_021505946.1, ppx, WP_040679708.1, cyoE, WP_031279613.1, WP_021506199.1, cysZ, WP_021509297.1, WP_021507515.1, K7H94_RS13175, WP_031279738.1, WP_021507724.1, WP_021506549.1, WP_021508461.1, yfcD, K7H94_RS03410, WP_031279887.1, WP_021508589.1, WP_021506559.1, fldB, fldA, ispF, ispD, WP_021508492.1, WP_021507516.1, moaB, WP_021508659.1, moaE, WP_021507387.1, WP_021508407.1, WP_021508086.1, nudC, WP_021506511.1, nadE, WP_021508327.1, WP_010618490.1, WP_021508581.1, WP_021507360.1, WP_021509020.1, WP_031280213.1, WP_021507544.1, ispB, serC, ubiD, WP_021509183.1, K7H94_RS20245, WP_021506947.1, panC, pdxH, WP_021508699.1, WP_031279820.1, WP_021507528.1, pdxJ, WP_031279708.1, WP_021508507.1, WP_021509175.1, WP_021508037.1, K7H94_RS01320, WP_021508690.1, hemB, WP_021507077.1, WP_021506934.1, WP_021509941.1, coaD, WP_021506960.1, WP_031279878.1, WP_021506224.1, WP_021508918.1, ribH, WP_021509014.1, sufE, WP_021506229.1, WP_021506230.1, sufC, WP_021506232.1, sufA, WP_031279736.1, WP_021509275.1, WP_021507355.1, WP_021507429.1, WP_010615680.1, thiL, WP_021506394.1, thiI, thiE, WP_021507486.1, WP_021506977.1, WP_021506976.1, WP_021508197.1